Isopentenyl diphosphate biosynthesis via mevalonate pathway in Agrilactobacillus composti DSM 18527 = JCM 14202

Class: Isoprenoid biosynthesis. Proteins placed by automatic annotation (unreviewed entries).

Other members. Genes: FC83_GL002921 (A0A0R1XZR1), FC83_GL002352 (A0A0R1Y2C2)
